A KEGG organism pathway
Organism: Gracilinanus agilis (agile gracile opossum) (Eukaryotes > Animals > Mammals > Didelphimorphia)
The steps and any description are KEGG's general ones. This genome's genes are matched to them by orthology.

## Reaction sequence 1
Step 1: UDP-N-acetyl-alpha-D-glucosamine => N-Acetyl-D-mannosamine. UDP-N-acetyl-alpha-D-glucosamine + H2O <=> N-Acetyl-D-mannosamine + UDP (R00414, EC 3.2.1.183). Catalysed by bifunctional UDP-N-acetylglucosamine 2-epimerase / N-acetylmannosamine kinase: GNE (123234985).
Step 2: N-Acetyl-D-mannosamine => N-Acetyl-D-mannosamine 6-phosphate. ATP + N-Acetyl-D-mannosamine <=> ADP + N-Acetyl-D-mannosamine 6-phosphate (R02705, EC 2.7.1.60). Catalysed by bifunctional UDP-N-acetylglucosamine 2-epimerase / N-acetylmannosamine kinase: GNE.
Step 3: N-Acetyl-D-mannosamine 6-phosphate <=> N-Acetylneuraminate 9-phosphate. N-Acetylneuraminate 9-phosphate + Orthophosphate <=> N-Acetyl-D-mannosamine 6-phosphate + Phosphoenolpyruvate + H2O (R04435, EC 2.5.1.56, 2.5.1.57). Catalysed by sialic acid synthase: NANS (123231260).
Step 4: N-Acetylneuraminate 9-phosphate => N-Acetylneuraminate. N-Acetylneuraminate 9-phosphate + H2O <=> N-Acetylneuraminate + Orthophosphate (R01805, EC 3.1.3.29). Catalysed by N-acylneuraminate-9-phosphatase: NANP (123234795).
Step 5: N-Acetylneuraminate <=> CMP-N-acetylneuraminate. CTP + N-Acetylneuraminate <=> Diphosphate + CMP-N-acetylneuraminate (R01117, EC 2.7.7.43). Catalysed by N-acylneuraminate/3-deoxy-D-glycero-D-galacto-nononate cytidylyltransferase: CMAS (123249156).
Step 6: CMP-N-acetylneuraminate => CMP-N-glycoloylneuraminate. CMP-N-acetylneuraminate + 2 Ferrocytochrome b5 + Oxygen + 2 H+ <=> CMP-N-glycoloylneuraminate + 2 Ferricytochrome b5 + H2O (R01115, EC 1.14.18.2). Catalysed by CMP-N-acetylneuraminate monooxygenase: 123231816.

## Reaction sequence 2
Step 1: GDP-mannose => GDP-4-dehydro-6-deoxy-D-mannose. GDP-mannose <=> GDP-4-dehydro-6-deoxy-D-mannose + H2O (R00888, EC 4.2.1.47). Catalysed by GDPmannose 4,6-dehydratase: GMDS (123240562).
Step 2: GDP-4-dehydro-6-deoxy-D-mannose => GDP-L-fucose. GDP-L-fucose + NADP+ <=> GDP-4-dehydro-6-deoxy-D-mannose + NADPH + H+ (R05692, EC 1.1.1.271). Catalysed by GDP-L-fucose synthase: GFUS (123241955).

## Further reactions
* UDP-glucose => UDP-glucuronate. UDP-glucose + H2O + 2 NAD+ <=> UDP-glucuronate + 2 NADH + 2 H+ (R00286, EC 1.1.1.22). Catalysed by UDPglucose 6-dehydrogenase: UGDH (123251166).
* dTDP-glucose => dTDP-4-oxo-6-deoxy-D-glucose. dTDP-glucose <=> dTDP-4-oxo-6-deoxy-D-glucose + H2O (R06513, EC 4.2.1.46). Catalysed by dTDP-glucose 4,6-dehydratase: TGDS (123239908).
* D-Mannose 6-phosphate => 3-Deoxy-D-glycero-D-galacto-non-2-ulopyranosonate 9-phosphate. Phosphoenolpyruvate + D-Mannose 6-phosphate + H2O <=> 3-Deoxy-D-glycero-D-galacto-non-2-ulopyranosonate 9-phosphate + Orthophosphate (R11439, EC 2.5.1.132). Catalysed by sialic acid synthase: NANS.
* 3-Deoxy-D-glycero-D-galacto-non-2-ulopyranosonate => CMP-3-deoxy-D-glycero-D-galacto-non-2-ulopyranosonate. CTP + 3-Deoxy-D-glycero-D-galacto-non-2-ulopyranosonate <=> Diphosphate + CMP-3-deoxy-D-glycero-D-galacto-non-2-ulopyranosonate (R11441, EC 2.7.7.92). Catalysed by N-acylneuraminate/3-deoxy-D-glycero-D-galacto-nononate cytidylyltransferase: CMAS.
* D-Mannose 1-phosphate <=> GDP-mannose. GTP + D-Mannose 1-phosphate <=> Diphosphate + GDP-mannose (R00885, EC 2.7.7.13). Catalysed by mannose-1-phosphate guanylyltransferase: GMPPA (123240163), GMPPB (123248980).
* Ferrocytochrome b5 + N-Acetylneuraminate => Ferricytochrome b5 + N-Glycoloyl-neuraminate. N-Acetylneuraminate + 2 Ferrocytochrome b5 + Oxygen + 2 H+ <=> N-Glycoloyl-neuraminate + 2 Ferricytochrome b5 + H2O (R01803, EC 1.14.18.2). Catalysed by CMP-N-acetylneuraminate monooxygenase: 123231816.
* N-Glycoloyl-neuraminate <=> CMP-N-glycoloylneuraminate. CTP + N-Glycoloyl-neuraminate <=> Diphosphate + CMP-N-glycoloylneuraminate (R04215, EC 2.7.7.43). Catalysed by N-acylneuraminate/3-deoxy-D-glycero-D-galacto-nononate cytidylyltransferase: CMAS.
* Ferricytochrome b5 => Ferrocytochrome b5. NADH + 2 Ferricytochrome b5 <=> NAD+ + 2 Ferrocytochrome b5 + H+ (R00100, EC 1.6.2.2). Catalysed by cytochrome-b5 reductase: CYB5R5 (123244310), 123247426, 123248679, 123251108, 123255907.
* N-Acetylneuraminate => N-Acetyl-D-mannosamine. N-Acetylneuraminate <=> N-Acetyl-D-mannosamine + Pyruvate (R01811, EC 4.1.3.3). Catalysed by N-acetylneuraminate lyase: NPL (123243657).
* D-Glucose 1-phosphate <=> UDP-glucose. UTP + D-Glucose 1-phosphate <=> Diphosphate + UDP-glucose (R00289, EC 2.7.7.9). Catalysed by UTP--glucose-1-phosphate uridylyltransferase: UGP2 (123236883).
* N-Acetyl-alpha-D-glucosamine 1-phosphate => UDP-N-acetyl-alpha-D-glucosamine. UTP + N-Acetyl-alpha-D-glucosamine 1-phosphate <=> Diphosphate + UDP-N-acetyl-alpha-D-glucosamine (R00416, EC 2.7.7.23). Catalysed by UDP-N-acetylglucosamine/UDP-N-acetylgalactosamine diphosphorylase: UAP1L1 (123233601), UAP1 (123244372).

This pathway is O-Antigen nucleotide sugar biosynthesis - Gracilinanus agilis (agile gracile opossum).
KEGG pathway gas00541
Class: Metabolism > Glycan biosynthesis and metabolism

## Modules complete in this genome
* CMP-Neu5Ac/Neu5Gc biosynthesis, animals, UDP-GlcNAc => CMP-Neu5Ac => CMP-Neu5Gc (M00955)
* GDP-L-Fuc biosynthesis, GDP-Man => GDP-L-Fuc (M01016)
